Galactose metabolism in Kitasatospora acidiphila

Class: Carbohydrate metabolism. Proteins placed by automatic annotation (unreviewed entries).

Member: galactokinase (EC 2.7.1.6). Genes: galK (E6W39_17510, A0A540W3U2)
  alpha-D-galactose + ATP = alpha-D-galactose 1-phosphate + ADP + H(+) [RHEA:13553]
Member: UDP-glucose--hexose-1-phosphate uridylyltransferase (EC 2.7.7.12). Genes: galT (E6W39_17520, A0A540W3U0)
  alpha-D-galactose 1-phosphate + UDP-alpha-D-glucose = alpha-D-glucose 1-phosphate + UDP-alpha-D-galactose [RHEA:13989]
Member: UDP-glucose 4-epimerase (EC 5.1.3.2). Genes: galE (E6W39_17515, A0A540W3U6), galE (E6W39_28415, A0A540W8X6)
  UDP-alpha-D-glucose = UDP-alpha-D-galactose [RHEA:22168]
